Triacylglycerol biosynthesis in Streptomyces shenzhenensis

Class: Glycerolipid metabolism. Proteins placed by automatic annotation (unreviewed entries).

Member: diacylglycerol O-acyltransferase (EC 2.3.1.20). Genes: CTZ28_10015 (A0A3M0IBM9)
  an acyl-CoA + a 1,2-diacyl-sn-glycerol = a triacyl-sn-glycerol + CoA [RHEA:10868]
